A0A8I5ZM67
Organism: Rattus norvegicus (translated from human by orthology)
Identifier: A0A8I5ZM67

Regulation collected from pathway and interaction resources:
A0A0G2JSI8 regulates transcription of A0A8I5ZM67 [HTRIdb; PMID 20610535]